Organism: Zea mays
Source: MapMan bin assignment (MapMan store resource 537)

Genes assigned to this bin (1):
- URM1 (Ubiquitin-related modifier 1 homolog)

MapMan bin: RNA processing > RNA modification > tRNA maturation > tRNA thiolation CTU1-URM1 pathway > sulfur carrier protein (URM1)
Identifier: 16.2.4.13.2
Parent bin: RNA processing > RNA modification > tRNA maturation > tRNA thiolation CTU1-URM1 pathway
